EMBL GEMs Luteipulveratus halotolerans C296001: Glycine and Serine Metabolism
Organism: Luteipulveratus halotolerans C296001
10 reactions and 10 genes.
The model file names no subsystems; reactions are grouped by the subsystem or pathway that their identifiers have in BiGG, VMH, KEGG or MetaCyc, so a group may be only a fragment of its pathway.

- Nicotinamide adenine dinucleotide phosphate + D-Serine <=> 2-Aminomalonate semialdehyde + H+ + Nicotinamide adenine dinucleotide phosphate - reduced in the cytosol. D-serine dehydrogenase, encoded by WP_050671670.1.
- Nicotinamide adenine dinucleotide phosphate + L-Serine <=> 2-Aminomalonate semialdehyde + H+ + Nicotinamide adenine dinucleotide phosphate - reduced in the cytosol. L-serine dehydrogenase (EC 1.1.1.276), encoded by WP_050668700.1 or WP_050671670.1.
- ATP + (R)-Glycerate => D-Glycerate 2-phosphate + ADP + H+ in the cytosol. Glycerate kinase (EC 2.7.1.31), encoded by WP_050671640.1.
- 3-Phospho-D-glycerate + Nicotinamide adenine dinucleotide => 3-Phosphohydroxypyruvate + H+ + Nicotinamide adenine dinucleotide - reduced in the cytosol. Phosphoglycerate dehydrogenase (EC 1.1.1.95), encoded by WP_050669154.1.
- 3-Phosphohydroxypyruvate + L-Glutamate => 2-Oxoglutarate + O-Phospho-L-serine in the cytosol. Phosphoserine transaminase (EC 2.6.1.52), encoded by WP_050670555.1.
- H2O + O-Phospho-L-serine => Phosphate + L-Serine in the cytosol. Phosphoserine phosphatase (L-serine) (EC 3.1.3.3), encoded by WP_050669528.1.
- L-Serine + 5,6,7,8-Tetrahydrofolate <=> Glycine + H2O + 5,10-Methylenetetrahydrofolate in the cytosol. Glycine hydroxymethyltransferase, reversible (EC 2.1.2.1), encoded by WP_050668888.1.
- Acetyl-CoA + Glycine <=> L-2-Amino-3-oxobutanoate + Coenzyme A in the cytosol. Glycine C-acetyltransferase (EC 2.3.1.37), encoded by WP_050668977.1.
- L-Serine => Ammonium + Pyruvate in the cytosol. L-serine deaminase (EC 4.3.1.19), encoded by WP_050669918.1.
- Nicotinamide adenine dinucleotide + L-Threonine => L-2-Amino-3-oxobutanoate + H+ + Nicotinamide adenine dinucleotide - reduced in the cytosol. L-threonine dehydrogenase (EC 1.1.1.103), encoded by WP_050669353.1.

Genes: WP_050671670.1, WP_050668888.1, WP_050668977.1, WP_050671640.1, WP_050668700.1, WP_050669154.1, WP_050670555.1, WP_050669528.1, WP_050669918.1, WP_050669353.1